# Protein translocation > peroxisome > PEX19 insertion system > membrane anchor component PEX3

Organism: Selaginella moellendorffii
Source: MapMan bin assignment (PLAZA 5.0)

Genes assigned to this bin (1):
- SMO367G0254

Identifier: 23.4.2.2
Parent bin: Protein translocation > peroxisome > PEX19 insertion system
